Pathway: Fat digestion and absorption - Rhinolophus hipposideros (lesser horseshoe bat)
KEGG pathway rhii04975
Organism: Rhinolophus hipposideros (lesser horseshoe bat) (Eukaryotes > Animals > Mammals > Chiroptera)
The steps and any description are KEGG's general ones. This genome's genes are matched to them by orthology.
Only part of this genome's gene assignments is listed here.
Class: Organismal Systems > Digestive system

[Genes]
  PLA2G12A (308488492): secretory phospholipase A2 [K01047; EC 3.1.1.4]
  PLA2G1B (308492524): secretory phospholipase A2 [K01047; EC 3.1.1.4]
  PLA2G3 (308492632): secretory phospholipase A2 [K01047; EC 3.1.1.4]
  PLA2G10 (308493439): secretory phospholipase A2 [K01047; EC 3.1.1.4]
  PLA2G2C (308500407): secretory phospholipase A2 [K01047; EC 3.1.1.4]
  PLA2G2D (308500408): secretory phospholipase A2 [K01047; EC 3.1.1.4]
  PLA2G5 (308500409): secretory phospholipase A2 [K01047; EC 3.1.1.4]
  PLA2G2E (308500784): secretory phospholipase A2 [K01047; EC 3.1.1.4]
  PLA2G2A (308501081): secretory phospholipase A2 [K01047; EC 3.1.1.4]
  PLA2G12B (308508120): secretory phospholipase A2 [K01047; EC 3.1.1.4]
  PLPP1 (308499872): phospholipid phosphatase [K01080; EC 3.1.3.4, 3.1.3.113, 3.1.3.114, 3.1.3.115]
  PLPP3 (308501431): phospholipid phosphatase [K01080; EC 3.1.3.4, 3.1.3.113, 3.1.3.114, 3.1.3.115]
  PLPP2 (308509541): phospholipid phosphatase [K01080; EC 3.1.3.4, 3.1.3.113, 3.1.3.114, 3.1.3.115]
  CD36 (308510144): CD36 antigen [K06259]
  SLC27A4 (308505483): solute carrier family 27 (fatty acid transporter), member 1/4 [K08745; EC 6.2.1.-]
  SLC27A1 (308509562): solute carrier family 27 (fatty acid transporter), member 1/4 [K08745; EC 6.2.1.-]
  APOA4 (308503904): apolipoprotein A-IV [K08760]
  DGAT2 (308503585): diacylglycerol O-acyltransferase 2 [K11160; EC 2.3.1.20, 2.3.1.75]
  CEL (308504678): bile salt-stimulated lipase [K12298; EC 3.1.1.3, 3.1.1.13]
  SCARB1 (308492368): scavenger receptor class B, member 1 [K13885]
  PNLIP (308508220): pancreatic triacylglycerol lipase [K14073; EC 3.1.1.3]
  LOC308508231 (308508231): pancreatic lipase-related protein 1 [K14074; EC 3.1.1.3]
  LOC308508230 (308508230): pancreatic lipase-related protein 2 [K14075; EC 3.1.1.3]
  GOT2 (308490120): aspartate aminotransferase, mitochondrial [K14455; EC 2.6.1.1]
  LOC308499765 (308499765): aspartate aminotransferase, mitochondrial [K14455; EC 2.6.1.1]
  APOB (308505873): apolipoprotein B [K14462]
